# Taurine and hypotaurine metabolism - Enhydra lutris kenyoni (northern sea otter)
KEGG pathway elk00430
Organism: Enhydra lutris kenyoni (northern sea otter) (Eukaryotes > Animals > Mammals > Carnivora)
Derived from the reference map by orthology, which does not show that the pathway is active here.
Class: Metabolism > Metabolism of other amino acids

Reactions
L-Cysteine => 3-Sulfino-L-alanine. L-Cysteine + Oxygen <=> 3-Sulfino-L-alanine (R00893, EC 1.13.11.20). Catalysed by cysteine dioxygenase: 111158895.
L-Cysteate => Taurine. L-Cysteate <=> Taurine + CO2 (R01682, EC 4.1.1.15, 4.1.1.29). Catalysed by glutamate decarboxylase: 111154283, 111139699, 111149803; sulfinoalanine decarboxylase / aspartate 1-decarboxylase: GADL1 (111159122), 111157776.
Taurine => 5-L-Glutamyl-taurine. (5-L-Glutamyl)-peptide + Taurine <=> Peptide + 5-L-Glutamyl-taurine (R01687, EC 2.3.2.2). Catalysed by gamma-glutamyltranspeptidase / glutathione hydrolase: 111161228, 111141543, 111140377; gamma-glutamyltranspeptidase / glutathione hydrolase / leukotriene-C4 hydrolase: 111142475, 111142609.
Taurine => Taurocholate. Choloyl-CoA + Taurine <=> CoA + Taurocholate (R03720, EC 2.3.1.65). Catalysed by bile acid-CoA:amino acid N-acyltransferase: 111145724, 111145726.
3-Sulfino-L-alanine => Hypotaurine. 3-Sulfino-L-alanine <=> Hypotaurine + CO2 (R02466, EC 4.1.1.15, 4.1.1.29). Catalysed by glutamate decarboxylase: 111154283, 111139699, 111149803; sulfinoalanine decarboxylase / aspartate 1-decarboxylase: GADL1, 111157776.
Hypotaurine => Taurine. Hypotaurine + NADPH + H+ + Oxygen <=> Taurine + NADP+ + H2O (R12959, EC 1.8.1.-). Catalysed by dimethylaniline monooxygenase (N-oxide forming) / hypotaurine monooxygenase: FMO1 (111150806), 111150814, FMO4 (111150843), 111150857, FMO5 (111161999), FMO2 (111150662), 111151178.
Cysteamine => Hypotaurine. Cysteamine + Oxygen <=> Hypotaurine (R02467, EC 1.13.11.19). Catalysed by cysteamine dioxygenase: 111144878.

Compounds on the reference map, across all species
Pyruvate; Acetyl-CoA; L-Glutamate; 2-Oxoglutarate; Acetate; L-Alanine; Acetaldehyde; Sulfite; L-Cysteine; Acetyl phosphate; Taurine; L-Cysteate; Hypotaurine; Sulfoacetaldehyde; 3-Sulfino-L-alanine; Cysteamine; Taurocyamine; N-Phosphotaurocyamine; Taurocholate; 2-Hydroxyethanesulfonate; 5-L-Glutamyl-taurine; Aminoacetaldehyde; Sulfoacetate; Sulfoacetyl-CoA

Related pathways
Cysteine and methionine metabolism; Glutathione metabolism; Pyruvate metabolism; Sulfur metabolism
